A KEGG organism pathway
Organism: Simplicispira suum (Prokaryotes > Bacteria > Betaproteobacteria > Simplicispira)
Derived from the reference map by orthology, which does not show that the pathway is active here.

[Genes]
- C6571_13960: RNA chaperone Hfq [K03666]
- C6571_05580: anthranilate synthase component I [K01657; EC 4.1.3.27]
- C6571_05570: anthranilate/aminodeoxychorismate synthase component II [K01658; EC 4.1.3.27]
- C6571_05055: glycosyltransferase family 2 protein [K12990; EC 2.4.1.-]
- C6571_07415: 3-deoxy-7-phosphoheptulonate synthase [K01626; EC 2.5.1.54]
- C6571_11000: 3-deoxy-7-phosphoheptulonate synthase [K01626; EC 2.5.1.54]
- C6571_12865: flagellar transcriptional regulator FlhD [K02403]
- C6571_12860: flagellar transcriptional regulator FlhC [K02402]
- C6571_18720: hypothetical protein [K02402]
- trbB (C6571_15830): P-type conjugative transfer ATPase TrbB [K20527; EC 7.4.2.8]
- C6571_15835: conjugal transfer protein TrbC [K20528]
- C6571_15840: conjugal transfer protein TrbD [K20529]
- C6571_15845: conjugal transfer protein TrbE [K20530; EC 7.4.2.8]
- trbJ (C6571_15850): P-type conjugative transfer protein TrbJ [K20266]
- trbL (C6571_15860): P-type conjugative transfer protein TrbL [K07344]
- C6571_15865: conjugal transfer protein TrbF [K20531]
- trbG (C6571_15870): P-type conjugative transfer protein TrbG [K20532]
- C6571_15875: conjugal transfer protein TrbI [K20533]
- C6571_01360: ABC transporter permease [K01999]
- C6571_04825: ABC transporter substrate-binding protein [K01999]
- C6571_04830: ABC transporter substrate-binding protein [K01999]
- C6571_06850: ABC transporter substrate-binding protein [K01999]
- C6571_07350: amino acid ABC transporter substrate-binding protein [K01999]
- C6571_08270: ABC transporter substrate-binding protein [K01999]
- C6571_09400: ABC transporter permease [K01999]
- C6571_11875: branched-chain amino acid ABC transporter substrate-binding protein [K01999]
- C6571_13100: branched chain amino acid ABC transporter substrate-binding protein [K01999]
- C6571_13380: ABC transporter permease [K01999]
- C6571_14825: ABC transporter substrate-binding protein [K01999]
- C6571_14980: branched chain amino acid ABC transporter substrate-binding protein [K01999]
- C6571_15530: branched chain amino acid ABC transporter substrate-binding protein [K01999]
- C6571_15780: branched-chain amino acid ABC transporter substrate-binding protein [K01999]
- C6571_16350: branched-chain amino acid ABC transporter substrate-binding protein [K01999]
- C6571_17800: branched-chain amino acid ABC transporter substrate-binding protein [K01999]
- C6571_18930: hypothetical protein [K01999]
- C6571_01340: branched-chain amino acid ABC transporter permease [K01997]
- C6571_03260: branched-chain amino acid ABC transporter permease [K01997]
- C6571_04800: branched-chain amino acid ABC transporter permease [K01997]
- C6571_07340: branched-chain amino acid ABC transporter permease [K01997]
- C6571_08275: branched-chain amino acid ABC transporter permease [K01997]
- C6571_09410: branched-chain amino acid ABC transporter permease [K01997]
- C6571_11880: branched-chain amino acid ABC transporter permease [K01997]
- C6571_13385: branched-chain amino acid ABC transporter permease [K01997]
- C6571_14815: branched-chain amino acid ABC transporter permease [K01997]
- C6571_15785: branched-chain amino acid ABC transporter permease [K01997]
- C6571_16355: branched-chain amino acid ABC transporter permease [K01997]
- C6571_18925: branched-chain amino acid ABC transporter permease [K01997]
- C6571_01335: branched-chain amino acid ABC transporter permease [K01998]
- C6571_03255: ABC transporter ATP-binding protein [K01998]
- C6571_04805: branched-chain amino acid ABC transporter permease [K01998]
- C6571_07345: branched-chain amino acid ABC transporter permease [K01998]
- C6571_08280: branched-chain amino acid ABC transporter permease [K01998]
- C6571_09405: branched-chain amino acid ABC transporter permease [K01998]
- C6571_11885: branched-chain amino acid ABC transporter permease/ATP-binding protein [K01995, K01998]
- C6571_13390: branched-chain amino acid ABC transporter permease [K01998]
- C6571_14820: branched-chain amino acid ABC transporter permease [K01998]
- C6571_15790: branched-chain amino acid ABC transporter permease [K01998]
- C6571_16360: branched-chain amino acid ABC transporter permease [K01998]
- C6571_18920: branched-chain amino acid ABC transporter permease [K01998]
- C6571_01350: ABC transporter ATP-binding protein [K01995]
- C6571_03250: ABC transporter ATP-binding protein [K01995]
- C6571_04810: ABC transporter ATP-binding protein [K01995]
- C6571_07335: ABC transporter ATP-binding protein [K01995]
- C6571_08285: ABC transporter ATP-binding protein [K01995]
- C6571_09415: ABC transporter ATP-binding protein [K01995]
- C6571_13370: ABC transporter ATP-binding protein [K01995]
- C6571_14805: ABC transporter ATP-binding protein [K01995]
- C6571_15795: ABC transporter ATP-binding protein [K01995]
- C6571_16365: ABC transporter ATP-binding protein [K01995]
- C6571_18910: ABC transporter ATP-binding protein [K01995]
- C6571_01345: ABC transporter ATP-binding protein [K01996]
- C6571_03245: ABC transporter ATP-binding protein [K01996]
- C6571_04815: ABC transporter ATP-binding protein [K01996]
- C6571_07355: ABC transporter ATP-binding protein [K01996]
- C6571_08290: ABC transporter ATP-binding protein [K01996]
- C6571_09395: ABC transporter ATP-binding protein [K01996]
- C6571_11890: ABC transporter ATP-binding protein [K01996]
- C6571_13375: ABC transporter ATP-binding protein [K01996]
- C6571_14830: ABC transporter ATP-binding protein [K01996]
- C6571_15800: ABC transporter ATP-binding protein [K01996]
- C6571_16370: ABC transporter ATP-binding protein [K01996]
- livF (C6571_18905): branched-chain amino acid ABC transporter ATP-binding protein [K01996]
- C6571_01970: AMP-binding acetyl-CoA synthetase [K01897; EC 6.2.1.3]
- C6571_04820: long-chain fatty acid--CoA ligase [K01897; EC 6.2.1.3]
- C6571_07365: long-chain fatty acid--CoA ligase [K01897; EC 6.2.1.3]
- C6571_08875: long-chain fatty acid--CoA ligase [K01897; EC 6.2.1.3]
- C6571_09420: long-chain fatty acid--CoA ligase [K01897; EC 6.2.1.3]
- C6571_09840: long-chain fatty acid--CoA ligase [K01897; EC 6.2.1.3]
- C6571_14810: acyl-CoA synthetase [K01897; EC 6.2.1.3]
- C6571_16580: long-chain fatty acid--CoA ligase [K01897; EC 6.2.1.3]
- C6571_17650: long-chain fatty acid--CoA ligase [K01897; EC 6.2.1.3]
- C6571_01210: Crp/Fnr family transcriptional regulator [K10914]
- C6571_03285: hypothetical protein [K10914]
- C6571_07555: Crp/Fnr family transcriptional regulator [K10914]
- C6571_09430: Crp/Fnr family transcriptional regulator [K10914]
- C6571_16335: Crp/Fnr family transcriptional regulator [K10914]
- ribD (C6571_13210): bifunctional diaminohydroxyphosphoribosylaminopyrimidine deaminase/5-amino-6-(5-phosphoribosylamino)uracil reductase RibD [K11752; EC 3.5.4.26, 1.1.1.193]
- C6571_12240: multidrug transporter [K18139]
- C6571_16030: RND transporter [K18139]
- C6571_02675: ABC transporter substrate-binding protein [K02035]
- C6571_03740: ABC transporter substrate-binding protein [K02035]
- C6571_04460: ABC transporter substrate-binding protein [K02035]
- C6571_14640: polyamine ABC transporter substrate-binding protein [K02035]
- C6571_03720: ABC transporter permease [K02033]
- C6571_04470: ABC transporter permease [K02033]
- C6571_14660: ABC transporter permease [K02033]
- C6571_03725: peptide ABC transporter permease [K02034]
- C6571_04455: ABC transporter permease [K02034]
- C6571_14665: ABC transporter permease [K02034]
- C6571_03730: ABC transporter ATP-binding protein [K02031]
- C6571_04450: methionine ABC transporter ATP-binding protein [K02031]
- C6571_14670: glutathione ABC transporter ATP-binding protein GsiA [K02031]
- C6571_04445: ABC transporter ATP-binding protein [K02032]
- C6571_07545: membrane protein insertase YidC [K03217]
- C6571_05875: preprotein translocase subunit SecE [K03073]
- C6571_13275: preprotein translocase subunit SecG [K03075]
- C6571_05360: preprotein translocase subunit SecY [K03076]
- C6571_08770: preprotein translocase subunit YajC [K03210]
- C6571_04025: preprotein translocase subunit SecA [K03070; EC 7.4.2.8]
- C6571_12070: signal recognition particle-docking protein FtsY [K03110]
- C6571_12160: protein-export chaperone SecB [K03071]
- C6571_11095: signal recognition particle protein [K03106; EC 3.6.5.4]

Name of this pathway: Quorum sensing - Simplicispira suum
KEGG pathway simp02024
Class: Cellular Processes > Cellular community - prokaryotes

Quorum sensing (QS) is a regulatory system that allows bacteria to share information about cell density and adjust gene expression accordingly. All QS bacteria produce and release chemical signal molecules called autoinducers (AIs) that increase in concentration as a function of cell density. The most commonly studied AIs belong to one of the following three categories: acylated homoserine lactones, also referred to as AI-1, used by Gram-negative bacteria; peptide signals, used by Gram-positive bacteria; and AI-2, used by both Gram-negative and Gram-positive bacteria. QS can be divided into at least 4 steps: production of AIs by the bacterial cell; release of AIs, either actively or passively, into the surrounding environment; recognition of AIs by specific receptors; and leading to changes in gene regulation once they exceed a threshold concentration. The processes controlled by QS include virulence, competence, conjugation, antibiotic production, motility, sporulation, and biofilm formation.
